# Protein modification > phosphorylation > protein kinase (BUB)

Organism: Lonicera japonica
Source: MapMan bin assignment (PLAZA 5.0)

Genes assigned to this bin (1):
- Lj8C109T7

Identifier: 18.4.8
Parent bin: Protein modification > phosphorylation
